Organism: Musa acuminata
Source: MapMan bin assignment (PLAZA 5.0)

Genes assigned to this bin (1):
- Ma06_g03020

MapMan bin: External stimuli response > temperature > cold response > cold sensor (COLD1)
Identifier: 26.4.3.1
Parent bin: External stimuli response > temperature > cold response
